L-proline biosynthesis in Chitinophaga ginsengisoli

Class: Amino-acid biosynthesis. Proteins placed by automatic annotation (unreviewed entries).

Sub-pathway: L-glutamate 5-semialdehyde from L-glutamate
Step 2 of 2: glutamate-5-semialdehyde dehydrogenase (EC 1.2.1.41). Genes: proA (CLV42_113155, A0A2P8FUS5)
  L-glutamate 5-semialdehyde + phosphate + NADP(+) = L-glutamyl 5-phosphate + NADPH + H(+) [RHEA:19541]

Sub-pathway: L-proline from L-glutamate 5-semialdehyde
Step 1 of 1: pyrroline-5-carboxylate reductase (EC 1.5.1.2). Genes: proC (CLV42_101203, A0A2P8GNA1)
  L-proline + NAD(+) = (S)-1-pyrroline-5-carboxylate + NADH + 2 H(+) [RHEA:14105]
  L-proline + NADP(+) = (S)-1-pyrroline-5-carboxylate + NADPH + 2 H(+) [RHEA:14109]

Not placed at a step:
Other members. Genes: CLV42_109191 (A0A2P8G186)
